CTP biosynthesis via salvage pathway in Brachypodium distachyon

Class: Pyrimidine metabolism. Proteins placed by automatic annotation (unreviewed entries).

Sub-pathway: CTP from cytidine
Step 1 of 3: uridine/cytidine kinase (EC 2.7.1.48). Genes: LOC100840869 (I1IRK8), LOC100846155 (I1ISV4), LOC100835737 (A0A0Q3QBI4)
  uridine + ATP = UMP + ADP + H(+) [RHEA:16825]
  cytidine + ATP = CMP + ADP + H(+) [RHEA:24674]
Step 1 of 3: uridine/cytidine kinase (EC 2.7.1.48). Genes: LOC100846619 (I1HZG6)
  cytidine + ATP = CMP + ADP + H(+) [RHEA:24674]
  uridine + ATP = UMP + ADP + H(+) [RHEA:16825]
